# Aminobenzoate degradation - Deinococcus puniceus
KEGG pathway dpu00627
Organism: Deinococcus puniceus (Prokaryotes > Bacteria > Deinococcota > Deinococcus)
Genes are placed on KEGG's reference pathway by orthology. The organism may not use every step.
Class: Metabolism > Xenobiotics biodegradation and metabolism

[Reactions]
* Benzoyl phosphate => Benzoate. Benzoyl phosphate + H2O <=> Benzoate + Orthophosphate (R01421, EC 3.6.1.7). Catalysed by acylphosphatase: SU48_10080.
* Phenol => 4-Hydroxybenzoate. 4-Hydroxybenzoate <=> Phenol + CO2 (R01238, EC 4.1.1.61). Catalysed by flavin prenyltransferase: SU48_01130.
* Benzamide => Benzoate. Benzamide + H2O <=> Benzoate + Ammonia (R05590, EC 3.5.1.4). Catalysed by amidase: SU48_06405.
